Organism: Solanum tuberosum
Source: MapMan bin assignment (Mercator4 v7, UniTato)

Genes assigned to this bin (2):
- Soltu.DM.01G033110
- Soltu.DM.08G005300

MapMan bin: 2 > 3 > 9
Identifier: 2.3.9
Parent bin: Cellular respiration > tricarboxylic acid cycle
